Organism: Brachypodium distachyon
Source: MapMan bin assignment (PLAZA 5.0)

Genes assigned to this bin (1):
- LOC100836008 (NADH dehydrogenase [ubiquinone] 1 beta subcomplex subunit 9)

MapMan bin: Cellular respiration > oxidative phosphorylation > NADH dehydrogenase complex > non-core modules > beta subcomplex > component NDUFB9
Identifier: 2.4.1.4.2.7
Parent bin: Cellular respiration > oxidative phosphorylation > NADH dehydrogenase complex > non-core modules > beta subcomplex
